dTMP de novo biosynthesis (mitochondrial)

Organism: Citrus sinensis
Source: SweetorangeCyc enzyme list, placed on PMN pathways by enzyme name (computationally predicted pathway/genome database)

Reactions in order:
1. a 7,8-dihydrofolate + NADPH + H+ => a tetrahydrofolate + NADP+ (EC 1.5.1.3; DIHYDROFOLATEREDUCT-RXN)
   enzyme: dihydrofolate reductase, encoded by ORANGE1.1G025495M.G, ORANGE1.1G024737M.G, ORANGE1.1G027454M.G, ORANGE1.1G009747M.G
   follows step 3
2. L-serine + a tetrahydrofolate <=> glycine + a 5,10-methylenetetrahydrofolate + H2O (EC 2.1.2.1; GLYOHMETRANS-RXN)
   enzyme: 5,10-methylenetetrahydrofolate:glycine hydroxymethyltransferase, encoded by ORANGE1.1G018231M.G, ORANGE1.1G032233M.G, ORANGE1.1G015658M.G, ORANGE1.1G010058M.G, ORANGE1.1G012104M.G, ORANGE1.1G009680M.G
3. a 5,10-methylenetetrahydrofolate + dUMP => dTMP + a 7,8-dihydrofolate (EC 2.1.1.45; THYMIDYLATESYN-RXN)
   enzyme: thymidylate synthase, encoded by ORANGE1.1G024737M.G, ORANGE1.1G009747M.G

Genes (10): ORANGE1.1G025495M.G, ORANGE1.1G024737M.G, ORANGE1.1G027454M.G, ORANGE1.1G009747M.G, ORANGE1.1G018231M.G, ORANGE1.1G032233M.G, ORANGE1.1G015658M.G, ORANGE1.1G010058M.G, ORANGE1.1G012104M.G, ORANGE1.1G009680M.G

Identifier: PWY66-385
Pathway class: Nucleoside and Nucleotide Biosynthesis
Evidence in the reference record: computational
